Organism: Evansella caseinilytica. Proteins placed by automatic annotation (unreviewed entries).

Sub-pathway: adenosylcobalamin from cob(II)yrinate a,c-diamide
Step 2 of 7: corrinoid adenosyltransferase (EC 2.5.1.17). Genes: SAMN05421736_102405 (A0A1H3L9Q4)
  2 cob(II)yrinate a,c diamide + reduced [electron-transfer flavoprotein] + 2 ATP = 2 adenosylcob(III)yrinate a,c-diamide + 2 triphosphate + oxidized [electron-transfer flavoprotein] + 3 H(+) [RHEA:11528]
  2 cob(II)alamin + reduced [electron-transfer flavoprotein] + 2 ATP = 2 adenosylcob(III)alamin + 2 triphosphate + oxidized [electron-transfer flavoprotein] + 3 H(+) [RHEA:28671]

Pathway: adenosylcobalamin biosynthesis (cofactor biosynthesis) in Evansella caseinilytica.
